Phospholipid metabolism in Amycolatopsis rhizosphaerae

Class: Lipid metabolism. Proteins placed by automatic annotation (unreviewed entries).

Other members. Genes: FNH05_36520 (A0A557ZXU5), pgsA (FNH05_24890, A0A558BLV1)
